# MDP0000933138 targets (part 4 of 8)

Organism: Malus domestica
Source: PlantRegMap
Method: promoter scan with the factor's binding motif, no further support

Genes with the motif in their promoter, continued:
MDP0000037777, MDP0000279461, MDP0000210640, MDP0000271476, MDP0000164909, MDP0000616449, MDP0000841668, MDP0000119031, MDP0000303254, MDP0000322279, MDP0000194053, MDP0000375210, MDP0000178799, MDP0000690427, MDP0000256438, MDP0000157785, MDP0000144730, MDP0000163946, MDP0000254311, MDP0000863352, MDP0000131549, MDP0000356392, MDP0000552050, MDP0000125892, MDP0000335132,
MDP0000228898, MDP0000214489, MDP0000271337, MDP0000129791, MDP0000259828, MDP0000188237, MDP0000257637, MDP0000183678, MDP0000694318, MDP0000286362, MDP0000352672, MDP0000218227, MDP0000691779, MDP0000250917, MDP0000320497, MDP0000668703, MDP0000553473, MDP0000906277, MDP0000200810, MDP0000355421, MDP0000209820, MDP0000945325, MDP0000221008, MDP0000184290, MDP0000128223,
MDP0000557282, MDP0000246183, MDP0000222251, MDP0000150520, MDP0000258630, MDP0000244536, MDP0000207391, MDP0000264383, MDP0000765711, MDP0000299519, MDP0000168773, MDP0000422409, MDP0000269647, MDP0000277073, MDP0000215362, MDP0000185103, MDP0000130716, MDP0000227455, MDP0000895857, MDP0000147745, MDP0000590116, MDP0000840209, MDP0000776374, MDP0000150310, MDP0000313842,
MDP0000290819, MDP0000555457, MDP0000148894, MDP0000822651, MDP0000173368, MDP0000270482, MDP0000217779, MDP0000169812, MDP0000123888, MDP0000629767, MDP0000682903, MDP0000244854, MDP0000929798, MDP0000176374, MDP0000248355, MDP0000839035, MDP0000219474, MDP0000605874, MDP0000615948, MDP0000342589, MDP0000132870, MDP0000823145, MDP0000288065, MDP0000279039, MDP0000321461,
MDP0000310582, MDP0000136226, MDP0000320321, MDP0000301407, MDP0000247531, MDP0000889776, MDP0000316800, MDP0000783142, MDP0000254380, MDP0000213032, MDP0000291439, MDP0000200132, MDP0000282574, MDP0000209362, MDP0000224741, MDP0000197983, MDP0000187225, MDP0000224068, MDP0000851421, MDP0000785932, MDP0000286693, MDP0000225360, MDP0000267086, MDP0000825698, MDP0000350431,
MDP0000189320, MDP0000212626, MDP0000783034, MDP0000491898, MDP0000153688, MDP0000178921, MDP0000243958, MDP0000381936, MDP0000311783, MDP0000207301, MDP0000314765, MDP0000239047, MDP0000127799, MDP0000247083, MDP0000910279, MDP0000210203, MDP0000397638, MDP0000831937, MDP0000223673, MDP0000248210, MDP0000505812, MDP0000291422, MDP0000509190, MDP0000627012, MDP0000364484,
MDP0000555376, MDP0000244605, MDP0000119551, MDP0000157236, MDP0000630247, MDP0000422617, MDP0000178451, MDP0000745312, MDP0000562292, MDP0000842380, MDP0000449818, MDP0000274859, MDP0000459281, MDP0000687921, MDP0000928368, MDP0000276122, MDP0000230913, MDP0000737690, MDP0000120377, MDP0000281802, MDP0000175173, MDP0000475677, MDP0000239950, MDP0000239710, MDP0000319711,
MDP0000122824, MDP0000246923, MDP0000263703, MDP0000298304, MDP0000902585, MDP0000133675, MDP0000151825, MDP0000885728, MDP0000673070, MDP0000145007, MDP0000239958, MDP0000230300, MDP0000271818, MDP0000221479, MDP0000524893, MDP0000051852, MDP0000177939, MDP0000259584, MDP0000195120, MDP0000163586, MDP0000701480, MDP0000829170, MDP0000842314, MDP0000167267, MDP0000436064,
MDP0000127596, MDP0000175282, MDP0000845016, MDP0000156478, MDP0000207334, MDP0000728228, MDP0000322171, MDP0000724012, MDP0000322106, MDP0000151195, MDP0000225159, MDP0000225700, MDP0000127678, MDP0000418187, MDP0000742278, MDP0000266991, MDP0000314448, MDP0000285119, MDP0000238674, MDP0000266454, MDP0000315452, MDP0000306808, MDP0000173149, MDP0000249299, MDP0000184748,
MDP0000270008, MDP0000584350, MDP0000309118, MDP0000546892, MDP0000195781, MDP0000285628, MDP0000551496, MDP0000894322, MDP0000785896, MDP0000200921, MDP0000212441, MDP0000309906, MDP0000289416, MDP0000540157, MDP0000173696, MDP0000265030, MDP0000333046, MDP0000278573, MDP0000230214, MDP0000658305, MDP0000139773, MDP0000803674, MDP0000152387, MDP0000595941, MDP0000203823,
MDP0000303837, MDP0000808334, MDP0000256005, MDP0000185333, MDP0000196970, MDP0000258718, MDP0000239728, MDP0000190407, MDP0000603997, MDP0000312273, MDP0000517760, MDP0000526854, MDP0000247912, MDP0000675405, MDP0000229391, MDP0000160938, MDP0000313791, MDP0000195008, MDP0000616477, MDP0000252422, MDP0000409805, MDP0000237805, MDP0000259640, MDP0000246891, MDP0000348010,
MDP0000811472, MDP0000293780, MDP0000841204, MDP0000158436, MDP0000123544, MDP0000328025, MDP0000268523, MDP0000208334, MDP0000305474, MDP0000179206, MDP0000318316, MDP0000891540, MDP0000210334, MDP0000861320, MDP0000276067, MDP0000304771, MDP0000880357, MDP0000355867, MDP0000897211, MDP0000132973, MDP0000933710, MDP0000184445, MDP0000137574, MDP0000299151, MDP0000393709,
MDP0000258205, MDP0000496288, MDP0000225231, MDP0000340624, MDP0000690031, MDP0000932494, MDP0000298511, MDP0000126130, MDP0000348560, MDP0000228473, MDP0000233319, MDP0000267079, MDP0000135108, MDP0000278373, MDP0000301451, MDP0000035240, MDP0000223369, MDP0000177114, MDP0000129335, MDP0000240127, MDP0000130342, MDP0000203090, MDP0000316452, MDP0000668834, MDP0000119727,
MDP0000616949, MDP0000241338, MDP0000516561, MDP0000328318, MDP0000249045, MDP0000306593, MDP0000272102, MDP0000336000, MDP0000790705, MDP0000269200, MDP0000148689, MDP0000808941, MDP0000242596, MDP0000854627, MDP0000145517, MDP0000355283, MDP0000275670, MDP0000193393, MDP0000284252, MDP0000208491, MDP0000810460, MDP0000185731, MDP0000424976, MDP0000164538, MDP0000662097,
MDP0000202432, MDP0000292791, MDP0000162172, MDP0000299846, MDP0000245325, MDP0000198805, MDP0000243257, MDP0000140046, MDP0000160107, MDP0000601364, MDP0000282600, MDP0000919119, MDP0000264371, MDP0000123346, MDP0000305964, MDP0000513437, MDP0000247162, MDP0000777253, MDP0000227346, MDP0000306535, MDP0000178035, MDP0000490696, MDP0000267931, MDP0000256847, MDP0000165523,
MDP0000912917, MDP0000264759, MDP0000232885, MDP0000309058, MDP0000267428, MDP0000683780, MDP0000675739, MDP0000917073, MDP0000328147, MDP0000772634, MDP0000257938, MDP0000171638, MDP0000824664, MDP0000210979, MDP0000269833, MDP0000617871, MDP0000289242, MDP0000123580, MDP0000241015, MDP0000206216, MDP0000134513, MDP0000315095, MDP0000632334, MDP0000684928, MDP0000141770,
MDP0000192883, MDP0000748262, MDP0000793707, MDP0000142687, MDP0000304250, MDP0000500336, MDP0000274423, MDP0000208171, MDP0000201708, MDP0000322550, MDP0000242855, MDP0000732599, MDP0000325736, MDP0000218126, MDP0000195510, MDP0000835086, MDP0000204956, MDP0000349966, MDP0000132557, MDP0000542284, MDP0000136090, MDP0000393454, MDP0000358944, MDP0000126263, MDP0000357423,
MDP0000213957, MDP0000580972, MDP0000317002, MDP0000122296, MDP0000789121, MDP0000266003, MDP0000067045, MDP0000184922, MDP0000851569, MDP0000632498, MDP0000322439, MDP0000308924, MDP0000259219, MDP0000426363, MDP0000256886, MDP0000942885, MDP0000296280, MDP0000325334, MDP0000280471, MDP0000204536, MDP0000247769, MDP0000627305, MDP0000241055, MDP0000255421, MDP0000442374,
MDP0000158507, MDP0000275961, MDP0000279162, MDP0000549793, MDP0000560784, MDP0000155096, MDP0000320124, MDP0000305450, MDP0000199494, MDP0000196430, MDP0000236723, MDP0000693756, MDP0000268316, MDP0000216803, MDP0000310700, MDP0000276272, MDP0000233485, MDP0000180526, MDP0000166117, MDP0000190530, MDP0000157852, MDP0000258999, MDP0000231385, MDP0000362244, MDP0000277887,
MDP0000271968, MDP0000268834, MDP0000750612, MDP0000145511, MDP0000134765, MDP0000126108, MDP0000314716, MDP0000247368, MDP0000831656, MDP0000126493, MDP0000175028, MDP0000322576, MDP0000479407, MDP0000907499, MDP0000182585, MDP0000641053, MDP0000636355, MDP0000135353, MDP0000312220, MDP0000202780, MDP0000876201, MDP0000142087, MDP0000318429, MDP0000318137, MDP0000310579,
MDP0000317856, MDP0000926322, MDP0000322577, MDP0000335306, MDP0000157223, MDP0000204187, MDP0000197625, MDP0000680536, MDP0000183814, MDP0000242817, MDP0000266449, MDP0000294127, MDP0000325733, MDP0000221063, MDP0000204125, MDP0000211724, MDP0000259496, MDP0000778798, MDP0000165352, MDP0000171453, MDP0000126400, MDP0000193662, MDP0000898423, MDP0000151119, MDP0000235201,
MDP0000498703, MDP0000257785, MDP0000188004, MDP0000331509, MDP0000762302, MDP0000275553, MDP0000166124, MDP0000175835, MDP0000165656, MDP0000200737, MDP0000295807, MDP0000307187, MDP0000321473, MDP0000295305, MDP0000574641, MDP0000185817, MDP0000166271, MDP0000837375, MDP0000352395, MDP0000185405, MDP0000271872, MDP0000262555, MDP0000603546, MDP0000668869, MDP0000297146,
MDP0000314321, MDP0000297929, MDP0000214413, MDP0000264636, MDP0000287321, MDP0000884912, MDP0000208913, MDP0000721748, MDP0000261025, MDP0000809280, MDP0000257107, MDP0000171645, MDP0000287357, MDP0000184300, MDP0000246956, MDP0000289351, MDP0000383436, MDP0000622177, MDP0000330325, MDP0000176058, MDP0000162458, MDP0000519168, MDP0000765367, MDP0000590954, MDP0000717027,
MDP0000646823, MDP0000174676, MDP0000274162, MDP0000119414, MDP0000727431, MDP0000139485, MDP0000296109, MDP0000763957, MDP0000204265, MDP0000119229, MDP0000069412, MDP0000504626, MDP0000425438, MDP0000280009, MDP0000243574, MDP0000525707, MDP0000258116, MDP0000298705, MDP0000337429, MDP0000198969, MDP0000186777, MDP0000829803, MDP0000738522, MDP0000261793, MDP0000621946,
MDP0000327512, MDP0000940411, MDP0000343597, MDP0000243701, MDP0000250980, MDP0000202279, MDP0000290663, MDP0000296491, MDP0000164383, MDP0000718765, MDP0000294262, MDP0000188629, MDP0000295137, MDP0000246484, MDP0000283466, MDP0000889757, MDP0000164504, MDP0000684608, MDP0000276899, MDP0000368315, MDP0000619244, MDP0000133867, MDP0000162482, MDP0000807232, MDP0000279052,
MDP0000367146, MDP0000316584, MDP0000848218, MDP0000209739, MDP0000538912, MDP0000303952, MDP0000139245, MDP0000405337, MDP0000165797, MDP0000155334, MDP0000286087, MDP0000354345, MDP0000210032, MDP0000237580, MDP0000374892, MDP0000201458, MDP0000917650, MDP0000232052, MDP0000890206, MDP0000165646, MDP0000780549, MDP0000209819, MDP0000177330, MDP0000304472, MDP0000834828,
MDP0000227882, MDP0000374881, MDP0000252903, MDP0000130970, MDP0000199056, MDP0000324991, MDP0000241829, MDP0000821066, MDP0000319947, MDP0000196196, MDP0000289377, MDP0000162428, MDP0000346462, MDP0000276361, MDP0000259296, MDP0000719975, MDP0000419552, MDP0000188628, MDP0000197725, MDP0000507639, MDP0000192471, MDP0000302604, MDP0000340600, MDP0000726120, MDP0000248299,
MDP0000824458, MDP0000360830, MDP0000214250, MDP0000295522, MDP0000280339, MDP0000154807, MDP0000573537, MDP0000256208, MDP0000203908, MDP0000187155, MDP0000928643, MDP0000160065, MDP0000770205, MDP0000619897, MDP0000219369, MDP0000241070, MDP0000512061, MDP0000314259, MDP0000203024, MDP0000231687, MDP0000185368, MDP0000123077, MDP0000710378, MDP0000198708, MDP0000136839,
MDP0000166175, MDP0000208403, MDP0000557400, MDP0000430706, MDP0000251956, MDP0000656639, MDP0000187766, MDP0000489577, MDP0000612088, MDP0000230206, MDP0000329362, MDP0000155272, MDP0000181682, MDP0000358532, MDP0000134352, MDP0000120934, MDP0000296712, MDP0000273948, MDP0000139886, MDP0000255763, MDP0000156530, MDP0000362071, MDP0000153032, MDP0000181623, MDP0000283768,
MDP0000174326, MDP0000537984, MDP0000241389, MDP0000262065, MDP0000218959, MDP0000145268, MDP0000149973, MDP0000731391, MDP0000130493, MDP0000145734, MDP0000252463, MDP0000603006, MDP0000143861, MDP0000241014, MDP0000679280, MDP0000136536, MDP0000181616, MDP0000321588, MDP0000219102, MDP0000388226, MDP0000166059, MDP0000165547, MDP0000225588, MDP0000602932, MDP0000444614,
MDP0000198116, MDP0000010907, MDP0000534493, MDP0000216517, MDP0000288539, MDP0000221177, MDP0000329476, MDP0000121628, MDP0000282589, MDP0000119875, MDP0000142478, MDP0000123680, MDP0000912251, MDP0000762756, MDP0000900395, MDP0000182082, MDP0000264329, MDP0000177547, MDP0000130706, MDP0000951745, MDP0000214384, MDP0000891623, MDP0000135807, MDP0000160611, MDP0000268527,
MDP0000175950, MDP0000176105, MDP0000039464, MDP0000316944, MDP0000127594, MDP0000252372, MDP0000651617, MDP0000632148, MDP0000812982, MDP0000146396, MDP0000605118, MDP0000293068, MDP0000318625, MDP0000256974, MDP0000522009, MDP0000297172, MDP0000299240, MDP0000171532, MDP0000223058, MDP0000357731, MDP0000314213, MDP0000312887, MDP0000829503, MDP0000485072, MDP0000288584,
MDP0000122884, MDP0000130966, MDP0000162465, MDP0000219148, MDP0000255274, MDP0000194831, MDP0000446914, MDP0000222881, MDP0000289955, MDP0000264541, MDP0000229775, MDP0000198535, MDP0000147698, MDP0000130865, MDP0000218881, MDP0000132044, MDP0000911973, MDP0000162031, MDP0000320588, MDP0000896377, MDP0000305994, MDP0000188798, MDP0000150877, MDP0000316100, MDP0000228472,
MDP0000239170, MDP0000232509, MDP0000576110, MDP0000226062, MDP0000175151, MDP0000782410, MDP0000208326, MDP0000231411, MDP0000154356, MDP0000310200, MDP0000319396, MDP0000137434, MDP0000234147, MDP0000310222, MDP0000713068, MDP0000160434, MDP0000277666, MDP0000178329, MDP0000698082, MDP0000233499, MDP0000320477, MDP0000223258, MDP0000251882, MDP0000273521, MDP0000331808,
MDP0000287293, MDP0000128403, MDP0000172773, MDP0000274063, MDP0000320717, MDP0000153075, MDP0000227830, MDP0000257842, MDP0000243965, MDP0000148215, MDP0000129112, MDP0000706155, MDP0000628096, MDP0000136494, MDP0000552558, MDP0000133239, MDP0000297609, MDP0000177299, MDP0000242185, MDP0000948404, MDP0000147890, MDP0000581116, MDP0000218481, MDP0000137944, MDP0000285110,
MDP0000163997, MDP0000159324, MDP0000582469, MDP0000233948, MDP0000807190, MDP0000567268, MDP0000134319, MDP0000394374, MDP0000352267, MDP0000123158, MDP0000146112, MDP0000628025, MDP0000201389, MDP0000155181, MDP0000167348, MDP0000197162, MDP0000168695, MDP0000125710, MDP0000336304, MDP0000145637, MDP0000777332, MDP0000148283, MDP0000297389, MDP0000185643, MDP0000613411,
MDP0000194134, MDP0000759850, MDP0000882108, MDP0000469568, MDP0000825188, MDP0000598637, MDP0000894195, MDP0000264889, MDP0000350622, MDP0000441962, MDP0000248039, MDP0000259770, MDP0000292934, MDP0000248422, MDP0000416466, MDP0000237989, MDP0000375685, MDP0000321003, MDP0000324527, MDP0000181567, MDP0000288682, MDP0000173931, MDP0000266029, MDP0000274409, MDP0000512591,
MDP0000197460, MDP0000584723, MDP0000307917, MDP0000126483, MDP0000165584, MDP0000306372, MDP0000218248, MDP0000267827, MDP0000145084, MDP0000018462, MDP0000309291, MDP0000817651, MDP0000255284, MDP0000137948, MDP0000165135, MDP0000383866, MDP0000309051, MDP0000248589, MDP0000168654, MDP0000316421, MDP0000485205, MDP0000316586, MDP0000136037, MDP0000164264, MDP0000174627,
MDP0000395807, MDP0000240644, MDP0000581661, MDP0000535190, MDP0000212310, MDP0000236072, MDP0000804620, MDP0000181072, MDP0000179768, MDP0000314372, MDP0000554078, MDP0000311848, MDP0000165453, MDP0000242488, MDP0000321564, MDP0000172541, MDP0000128438, MDP0000869411, MDP0000293963, MDP0000556214, MDP0000222668, MDP0000781078, MDP0000805520, MDP0000125487, MDP0000164790,
MDP0000309673, MDP0000209701, MDP0000521416, MDP0000631698, MDP0000309356, MDP0000774186, MDP0000186558, MDP0000122189, MDP0000871361, MDP0000126245, MDP0000307728, MDP0000555198, MDP0000250214, MDP0000651334, MDP0000283756, MDP0000731480, MDP0000128089, MDP0000155060, MDP0000189164, MDP0000184633, MDP0000670637, MDP0000255857, MDP0000293456, MDP0000191926, MDP0000293468,
MDP0000197296, MDP0000149541, MDP0000233123, MDP0000198079, MDP0000017063, MDP0000131142, MDP0000760767, MDP0000172174, MDP0000366399, MDP0000542944, MDP0000621904, MDP0000324635, MDP0000268637, MDP0000819360, MDP0000245817, MDP0000231035, MDP0000840325, MDP0000224277, MDP0000263212, MDP0000296582, MDP0000354047, MDP0000625274, MDP0000255149, MDP0000441190, MDP0000179078,
MDP0000214569, MDP0000682445, MDP0000260497, MDP0000171570, MDP0000919071, MDP0000153122, MDP0000286293, MDP0000322053, MDP0000138626, MDP0000189781, MDP0000191557, MDP0000120995, MDP0000129561, MDP0000386960, MDP0000148178, MDP0000283455, MDP0000204582, MDP0000130534, MDP0000273157, MDP0000247366, MDP0000945492, MDP0000330526, MDP0000599845, MDP0000306640, MDP0000134702,
MDP0000292206, MDP0000197531, MDP0000297386, MDP0000140826, MDP0000337339, MDP0000285038, MDP0000203662, MDP0000288533, MDP0000324960, MDP0000181788, MDP0000268658, MDP0000167767, MDP0000316609, MDP0000338282, MDP0000466683, MDP0000823612, MDP0000200853, MDP0000275837, MDP0000516991, MDP0000294867, MDP0000281004, MDP0000236732, MDP0000148175, MDP0000324392, MDP0000128820,
MDP0000950326, MDP0000252378, MDP0000266125, MDP0000748548, MDP0000246689, MDP0000128220, MDP0000903895, MDP0000280093, MDP0000179153, MDP0000147900, MDP0000160174, MDP0000231745, MDP0000129011, MDP0000229405, MDP0000284297, MDP0000184623, MDP0000183959, MDP0000314161, MDP0000193309, MDP0000150032, MDP0000176782, MDP0000196157, MDP0000609470, MDP0000178649, MDP0000188868,
MDP0000172471, MDP0000196513, MDP0000168891, MDP0000693594, MDP0000234973, MDP0000160384, MDP0000149342, MDP0000308304, MDP0000462091, MDP0000194960, MDP0000129429, MDP0000450325, MDP0000222437, MDP0000165339, MDP0000145083, MDP0000198048, MDP0000687787, MDP0000276918, MDP0000269546, MDP0000173823, MDP0000279640, MDP0000169071, MDP0000338980, MDP0000266782, MDP0000348768,
MDP0000279752, MDP0000180917, MDP0000125082, MDP0000485718, MDP0000472684, MDP0000420453, MDP0000304842, MDP0000912146, MDP0000264606, MDP0000272085, MDP0000192060, MDP0000246572, MDP0000128281, MDP0000248140, MDP0000211972, MDP0000207725, MDP0000146863, MDP0000128827, MDP0000234707, MDP0000132728, MDP0000295297, MDP0000243164, MDP0000207588, MDP0000651314, MDP0000258621,
MDP0000135427, MDP0000212335, MDP0000284505, MDP0000175245, MDP0000303744, MDP0000327778, MDP0000947744, MDP0000797316, MDP0000755280, MDP0000863404, MDP0000713220, MDP0000265498, MDP0000941955, MDP0000253212, MDP0000211685, MDP0000156145, MDP0000165593, MDP0000136517, MDP0000278458, MDP0000681201, MDP0000247185, MDP0000847546, MDP0000245600, MDP0000120172, MDP0000265718,
MDP0000233141, MDP0000147610, MDP0000130657, MDP0000309489, MDP0000164165, MDP0000321061, MDP0000153164, MDP0000299967, MDP0000214969, MDP0000659184, MDP0000821909, MDP0000842702, MDP0000124771, MDP0000282146, MDP0000130252, MDP0000211494, MDP0000150265, MDP0000321469, MDP0000261293, MDP0000232923, MDP0000122558, MDP0000173700, MDP0000688928, MDP0000292099, MDP0000129309,
MDP0000171695, MDP0000458882, MDP0000137570, MDP0000160059, MDP0000449247, MDP0000156222, MDP0000280640, MDP0000154578, MDP0000216392, MDP0000464712, MDP0000804605, MDP0000793710, MDP0000327855, MDP0000177684, MDP0000151618, MDP0000136479, MDP0000163645, MDP0000144744, MDP0000609820, MDP0000211875, MDP0000199041, MDP0000419196, MDP0000256052, MDP0000617072, MDP0000773609,
MDP0000150934, MDP0000146825, MDP0000175405, MDP0000408851, MDP0000910523, MDP0000120221, MDP0000123144, MDP0000671900, MDP0000735252, MDP0000234291, MDP0000288210, MDP0000308027, MDP0000182310, MDP0000811021, MDP0000837139, MDP0000603399, MDP0000924440, MDP0000675875, MDP0000557076, MDP0000190626, MDP0000232619, MDP0000154804, MDP0000268175, MDP0000784451, MDP0000233440,
MDP0000252988, MDP0000187287, MDP0000148258, MDP0000201271, MDP0000300484, MDP0000167216, MDP0000191315, MDP0000358831, MDP0000818514, MDP0000188994, MDP0000084546, MDP0000890508, MDP0000296695, MDP0000603932, MDP0000153201, MDP0000318965, MDP0000205780, MDP0000005892, MDP0000138788, MDP0000624444, MDP0000274908, MDP0000251810, MDP0000335059, MDP0000230850, MDP0000527667,
MDP0000303018, MDP0000196182, MDP0000618683, MDP0000174750, MDP0000257454, MDP0000289041, MDP0000849283, MDP0000319110, MDP0000230462, MDP0000766771, MDP0000320859, MDP0000873667, MDP0000272403, MDP0000451696, MDP0000705111, MDP0000759984, MDP0000717791, MDP0000133851, MDP0000935671, MDP0000182262, MDP0000570507, MDP0000119864, MDP0000127117, MDP0000285103, MDP0000903338,
MDP0000201061, MDP0000229862, MDP0000527995, MDP0000238866, MDP0000920793, MDP0000258495, MDP0000254906, MDP0000145344, MDP0000265371, MDP0000212287, MDP0000139304, MDP0000201632, MDP0000709705, MDP0000190560, MDP0000279807, MDP0000398502, MDP0000224439, MDP0000337714, MDP0000580327, MDP0000906703, MDP0000126319, MDP0000881125, MDP0000266877, MDP0000208675, MDP0000217799,
MDP0000146027, MDP0000212533, MDP0000225748, MDP0000931380, MDP0000228849, MDP0000268855, MDP0000277672, MDP0000140806, MDP0000188710, MDP0000121248, MDP0000177152, MDP0000277733, MDP0000213543, MDP0000192830, MDP0000346532, MDP0000202850, MDP0000460602, MDP0000316414, MDP0000616695, MDP0000294971, MDP0000332394, MDP0000199107, MDP0000858983, MDP0000265128, MDP0000697206,
MDP0000178746, MDP0000553609, MDP0000304528, MDP0000285828, MDP0000213588, MDP0000088428, MDP0000162759, MDP0000335044, MDP0000699237, MDP0000198227, MDP0000312598, MDP0000197805, MDP0000862091, MDP0000821430, MDP0000254437, MDP0000820058, MDP0000120382, MDP0000165014, MDP0000651944, MDP0000722954, MDP0000219303, MDP0000139968, MDP0000889223, MDP0000166578, MDP0000239999,
MDP0000204212, MDP0000518777, MDP0000215198, MDP0000122304, MDP0000278198, MDP0000628580, MDP0000181243, MDP0000215288, MDP0000899916, MDP0000228471, MDP0000260150, MDP0000128461, MDP0000823488, MDP0000161984, MDP0000776953, MDP0000152128, MDP0000481805, MDP0000118842, MDP0000839295, MDP0000344026, MDP0000282302, MDP0000313281, MDP0000131193, MDP0000175962, MDP0000305174,
MDP0000187332, MDP0000700036, MDP0000535151, MDP0000808066, MDP0000182815, MDP0000616839, MDP0000417447, MDP0000140521, MDP0000607144, MDP0000365761, MDP0000550049, MDP0000320052, MDP0000207303, MDP0000347761, MDP0000344978, MDP0000615428, MDP0000234427, MDP0000311039, MDP0000794831, MDP0000675548, MDP0000519100, MDP0000916788, MDP0000790939, MDP0000330537, MDP0000544659,
MDP0000946340, MDP0000401049, MDP0000282006, MDP0000793733, MDP0000796596, MDP0000255442, MDP0000320805, MDP0000179421, MDP0000301081, MDP0000489242, MDP0000154175, MDP0000295189, MDP0000930551, MDP0000681033, MDP0000172303, MDP0000366309, MDP0000308221, MDP0000164866, MDP0000221796, MDP0000174308, MDP0000164862, MDP0000155949, MDP0000275189, MDP0000718631, MDP0000202119,
MDP0000213380, MDP0000131033, MDP0000150079, MDP0000326360, MDP0000256463, MDP0000948690, MDP0000268026, MDP0000176409, MDP0000135120, MDP0000171689, MDP0000863593, MDP0000613324, MDP0000639868, MDP0000231194, MDP0000266895, MDP0000163838, MDP0000175141, MDP0000874252, MDP0000135135, MDP0000214784, MDP0000155745, MDP0000178326, MDP0000339319, MDP0000127586, MDP0000530792,
MDP0000287900, MDP0000792664, MDP0000392600, MDP0000431925, MDP0000205080, MDP0000127028, MDP0000467552, MDP0000161033, MDP0000319081, MDP0000674530, MDP0000129484, MDP0000149028, MDP0000251583, MDP0000271480, MDP0000313533, MDP0000266087, MDP0000534116, MDP0000336630, MDP0000253445, MDP0000153547, MDP0000659907, MDP0000944576, MDP0000206883, MDP0000163137, MDP0000285559,
MDP0000245208, MDP0000337971, MDP0000222202, MDP0000244211, MDP0000133933, MDP0000432524, MDP0000269043, MDP0000226651, MDP0000282105, MDP0000213424, MDP0000215621, MDP0000188788, MDP0000429473, MDP0000130916, MDP0000906845, MDP0000069231, MDP0000217551, MDP0000281773, MDP0000207712, MDP0000235685, MDP0000253782, MDP0000174861, MDP0000319303, MDP0000491212, MDP0000816260,
MDP0000153773, MDP0000135634, MDP0000219359, MDP0000321745, MDP0000124197, MDP0000230636, MDP0000164641, MDP0000267462, MDP0000762227, MDP0000126807, MDP0000282919, MDP0000248777, MDP0000140942, MDP0000214674, MDP0000233137, MDP0000530609, MDP0000314627, MDP0000186108, MDP0000293674, MDP0000456855, MDP0000249901, MDP0000252110, MDP0000308219, MDP0000898556, MDP0000136230,
MDP0000722589, MDP0000943090, MDP0000221973, MDP0000119504, MDP0000362058, MDP0000229908, MDP0000146703, MDP0000244304, MDP0000206902, MDP0000160541, MDP0000131702, MDP0000122126, MDP0000754101, MDP0000244420, MDP0000304159, MDP0000480237, MDP0000184071, MDP0000312091, MDP0000306144, MDP0000262665, MDP0000310003, MDP0000349176, MDP0000784053, MDP0000216180, MDP0000163119,
MDP0000169200, MDP0000013331, MDP0000328704, MDP0000184737, MDP0000321343, MDP0000272643, MDP0000150959, MDP0000228799, MDP0000263613, MDP0000221906, MDP0000243224, MDP0000334585, MDP0000739959, MDP0000286249, MDP0000319225, MDP0000215811, MDP0000318166, MDP0000767376, MDP0000147302, MDP0000241126, MDP0000152722, MDP0000207219, MDP0000819808, MDP0000288597, MDP0000146053,
MDP0000204084, MDP0000924547, MDP0000149064, MDP0000318530, MDP0000292176, MDP0000865032, MDP0000512696, MDP0000798550, MDP0000303427, MDP0000293559, MDP0000604721, MDP0000138860, MDP0000222804, MDP0000502306, MDP0000316513, MDP0000125882, MDP0000128299, MDP0000694615, MDP0000922476, MDP0000292058, MDP0000161517, MDP0000830613, MDP0000174797, MDP0000323739, MDP0000626628,
MDP0000271124, MDP0000760282, MDP0000186168, MDP0000127023, MDP0000925147, MDP0000209313, MDP0000286005, MDP0000153050, MDP0000363804, MDP0000121920, MDP0000554317, MDP0000948379, MDP0000240575, MDP0000230433, MDP0000138661, MDP0000208022, MDP0000212077, MDP0000135041, MDP0000617759, MDP0000151033, MDP0000353873, MDP0000175264, MDP0000130391, MDP0000209731, MDP0000184478,
MDP0000128052, MDP0000212434, MDP0000269247, MDP0000277905, MDP0000448715, MDP0000343280, MDP0000844367, MDP0000137705, MDP0000506415, MDP0000443966, MDP0000253201, MDP0000309477, MDP0000137355, MDP0000344984, MDP0000291574, MDP0000256544, MDP0000543018, MDP0000333903, MDP0000314519, MDP0000654314, MDP0000205057, MDP0000216602, MDP0000120008, MDP0000314313, MDP0000686793,
MDP0000256650, MDP0000302439, MDP0000132529, MDP0000206538, MDP0000580739, MDP0000247003, MDP0000129641, MDP0000202157, MDP0000313211, MDP0000870648, MDP0000129817, MDP0000462097, MDP0000420628, MDP0000794044, MDP0000262701, MDP0000838937, MDP0000349063, MDP0000307776, MDP0000573465, MDP0000356382, MDP0000816142, MDP0000438046, MDP0000315978, MDP0000358671, MDP0000498180,
MDP0000793744, MDP0000718378, MDP0000242500, MDP0000201979, MDP0000258498, MDP0000483489, MDP0000698001, MDP0000634241, MDP0000153951, MDP0000233467, MDP0000699496, MDP0000306801, MDP0000219160, MDP0000174161, MDP0000709727, MDP0000206080, MDP0000778925, MDP0000307989, MDP0000899281, MDP0000141326, MDP0000182395, MDP0000585915, MDP0000783120, MDP0000195702, MDP0000397472,
MDP0000142372, MDP0000127125, MDP0000852599, MDP0000322698, MDP0000685346, MDP0000319154, MDP0000210843, MDP0000160044, MDP0000158801, MDP0000141615, MDP0000118935, MDP0000269856, MDP0000179937, MDP0000199789, MDP0000862110, MDP0000367087, MDP0000652278, MDP0000218868, MDP0000313600, MDP0000303933, MDP0000144137, MDP0000627477, MDP0000231620, MDP0000774202, MDP0000133570,
MDP0000258950, MDP0000825215, MDP0000263024, MDP0000140178, MDP0000133853, MDP0000837149, MDP0000336563, MDP0000120381, MDP0000125282, MDP0000227943, MDP0000124034, MDP0000178305, MDP0000195609, MDP0000908645, MDP0000303717, MDP0000380299, MDP0000478954, MDP0000199853, MDP0000234595, MDP0000251099, MDP0000570147, MDP0000353963, MDP0000187142, MDP0000129116, MDP0000252165,
MDP0000187113, MDP0000213277, MDP0000449130, MDP0000320733, MDP0000461150, MDP0000135620, MDP0000233286, MDP0000638113, MDP0000878449, MDP0000479856, MDP0000325582, MDP0000164315, MDP0000199621, MDP0000650342, MDP0000187203, MDP0000184469, MDP0000926385, MDP0000164498, MDP0000247251, MDP0000300456, MDP0000227147, MDP0000149711, MDP0000125038, MDP0000427251, MDP0000253638,
MDP0000239405, MDP0000195584, MDP0000214734, MDP0000234896, MDP0000120134, MDP0000948518, MDP0000884150, MDP0000223540, MDP0000220876, MDP0000155901, MDP0000174606, MDP0000294744, MDP0000204821, MDP0000781178, MDP0000468510, MDP0000777181, MDP0000314365, MDP0000127923, MDP0000354224, MDP0000185238, MDP0000637704, MDP0000317975, MDP0000267866, MDP0000714770, MDP0000845239,
MDP0000297466, MDP0000156100, MDP0000448881, MDP0000222454, MDP0000450565, MDP0000291838, MDP0000229370, MDP0000179036, MDP0000201905, MDP0000142953, MDP0000205054, MDP0000261239, MDP0000234308, MDP0000121493, MDP0000901731, MDP0000199202, MDP0000574023, MDP0000189569, MDP0000302532, MDP0000206932, MDP0000890854, MDP0000504810, MDP0000251255, MDP0000197398, MDP0000177125,
MDP0000241847, MDP0000581817, MDP0000202130, MDP0000352138, MDP0000181419, MDP0000576390, MDP0000176307, MDP0000223032, MDP0000589518, MDP0000808281, MDP0000209845, MDP0000390631, MDP0000220640, MDP0000119860, MDP0000207716, MDP0000529287, MDP0000660154, MDP0000193231, MDP0000230871, MDP0000123354, MDP0000432826, MDP0000298087, MDP0000215662, MDP0000162729, MDP0000451244,
MDP0000257467, MDP0000180618, MDP0000123107, MDP0000193657, MDP0000200709, MDP0000286554, MDP0000186701, MDP0000323263, MDP0000320961, MDP0000209153, MDP0000259199, MDP0000298325, MDP0000303379, MDP0000357204, MDP0000631197, MDP0000446003, MDP0000557233, MDP0000287311, MDP0000251288, MDP0000146017, MDP0000472408, MDP0000205540, MDP0000611654, MDP0000247878, MDP0000845687,
MDP0000899508, MDP0000312258, MDP0000573244, MDP0000208718, MDP0000651991, MDP0000379961, MDP0000294810, MDP0000257258, MDP0000295452, MDP0000290323, MDP0000273540, MDP0000319418, MDP0000305324, MDP0000302538, MDP0000292520, MDP0000247372, MDP0000280722, MDP0000201755, MDP0000139551, MDP0000190335, MDP0000275915, MDP0000239381, MDP0000187724, MDP0000206669, MDP0000476376
